L-threonine biosynthesis in Roseimicrobium gellanilyticum

Class: Amino-acid biosynthesis. Proteins placed by automatic annotation (unreviewed entries).

Sub-pathway: L-threonine from L-aspartate
Step 1 of 5: aspartate kinase (EC 2.7.2.4). Genes: DES53_105205 (A0A366HMY5), DES53_101124 (A0A366HTB8)
  L-aspartate + ATP = 4-phospho-L-aspartate + ADP [RHEA:23776]
Step 2 of 5: aspartate-semialdehyde dehydrogenase (EC 1.2.1.11). Genes: asd (DES53_10993, A0A366HBH8)
  L-aspartate 4-semialdehyde + phosphate + NADP(+) = 4-phospho-L-aspartate + NADPH + H(+) [RHEA:24284]
Step 3 of 5: homoserine dehydrogenase (EC 1.1.1.3). Genes: DES53_10562 (A0A366HLC2)
  L-homoserine + NADP(+) = L-aspartate 4-semialdehyde + NADPH + H(+) [RHEA:15761]
Step 4 of 5: homoserine kinase (EC 2.7.1.39). Genes: thrB (DES53_11356, A0A366H6P6)
  L-homoserine + ATP = O-phospho-L-homoserine + ADP + H(+) [RHEA:13985]
Step 5 of 5: threonine synthase (EC 4.2.3.1). Genes: DES53_104233 (A0A366HN31)
  O-phospho-L-homoserine + H2O = L-threonine + phosphate [RHEA:10840]
